16S rRNA modification in Flocculibacter collagenilyticus SM1988

Genome GCF_016469335.1 (Gammaproteobacteria); 12 of 16 orthologous groups present.

- RsmA, 16S rRNA A1518 and A1519 N6-dimethyltransferase RsmA/KsgA/DIM1 (COG0030; EC 2.1.1.182): HUU81_RS03145 (WP_199610825.1, 269 aa)
- RsmB, 16S rRNA C967 or C1407 C5-methylase, RsmB/RsmF family (COG0144; EC 2.1.1.176): HUU81_RS00115 (WP_199610169.1, 434 aa), HUU81_RS07270 (WP_199611568.1, 481 aa)
- RsmC, 16S rRNA G1207 or 23S rRNA G1835 methylase RsmC/RlmG (COG2813; EC 2.1.1.172;EC 2.1.1.174): HUU81_RS03890 (WP_199610960.1, 395 aa), HUU81_RS13590 (WP_199609478.1, 354 aa)
- RsmD, 16S rRNA G966 N2-methylase RsmD (COG0742; EC 2.1.1.171): HUU81_RS15800 (WP_199609861.1, 205 aa)
- RsmE, 16S rRNA U1498 N3-methylase RsmE (COG1385; EC 2.1.1.193): HUU81_RS06370 (WP_199611412.1, 248 aa)
- RsmG, 16S rRNA G527 N7-methylase RsmG (COG0357; EC 2.1.1.170): HUU81_RS17155 (WP_199610109.1, 212 aa)
- RmsH, 16S rRNA C1402 N4-methylase RsmH (COG0275; EC 2.1.1.199): HUU81_RS02505 (WP_199610705.1, 314 aa)
- RsmI, 16S rRNA C1402 (ribose-2'-O) methylase RsmI (COG0313; EC 2.1.1.198): HUU81_RS14655 (WP_199609666.1, 277 aa)
- RimM, 16S rRNA maturation factor RimM (COG0806): HUU81_RS11935 (WP_199609163.1, 180 aa)
- RsuA, 16S rRNA U516 or 23S rRNA U2605 pseudouridylate synthase RsuA (COG1187; EC 5.4.99.19): HUU81_RS01290 (WP_199610482.1, 330 aa), HUU81_RS05785 (WP_199611315.1, 284 aa), HUU81_RS09765 (WP_199608772.1, 215 aa), HUU81_RS13725 (WP_199609503.1, 233 aa)
- YbeY, 16S rRNA maturation RNase YbeY (COG0319): HUU81_RS12990 (WP_199609344.1, 164 aa)
- RlmE, 16S rRNA U1369 methylase RlmE/FtsJ (COG0293): HUU81_RS12100 (WP_199609193.1, 209 aa)
Not found in this genome: IMP4 (COG2136), Nop10 (COG2260), Tsr3 (COG2042), GAR1 (COG3277)
